Virion - Ebolavirus, Lyssavirus and Morbillivirus - Colius striatus (speckled mousebird)
KEGG pathway csti03265
Organism: Colius striatus (speckled mousebird) (Eukaryotes > Animals > Birds > other Telluraves)
The steps and any description are KEGG's general ones. This genome's genes are matched to them by orthology.
Class: Genetic Information Processing > Information processing in viruses

Genes:
NPC1 (104555502): Niemann-Pick C1 protein [K12385]
CHRNA1 (104550702): acetylcholine receptor subunit alpha [K04803]
NCAM1 (104556812): neural cell adhesion molecule 1 [K06491]
NCAM2 (104557043): neural cell adhesion molecule 2 [K06491]
104559232: neural cell adhesion molecule 1-like [K06491]
NGFR (104557872): tumor necrosis factor receptor superfamily member 16 [K02583]
